A KEGG organism pathway
Organism: Acidianus sulfidivorans (Prokaryotes > Archaea > Thermoproteota > Acidianus)
Derived from the reference map by orthology, which does not show that the pathway is active here.
Only part of this genome's gene assignments is listed here.

Reactions
* Propenoyl-CoA <=> 3-Hydroxypropionyl-CoA. 3-Hydroxypropionyl-CoA <=> Propenoyl-CoA + H2O (R03045, EC 4.2.1.17). Catalysed by enoyl-CoA hydratase: DFR86_00595.
* beta-Alanine <=> 3-Oxopropanoate. beta-Alanine + 2-Oxoglutarate <=> 3-Oxopropanoate + L-Glutamate (R00908, EC 2.6.1.19, 2.6.1.55). Catalysed by 4-aminobutyrate aminotransferase: DFR86_11365; taurine---2-oxoglutarate transaminase: DFR86_04360.
* 5,6-Dihydrouracil <=> 3-Ureidopropionate. 5,6-Dihydrouracil + H2O <=> 3-Ureidopropionate (R02269, EC 3.5.2.2). Catalysed by dihydropyrimidinase: DFR86_04255.

This pathway is beta-Alanine metabolism - Acidianus sulfidivorans.
KEGG pathway asul00410
Class: Metabolism > Metabolism of other amino acids
